MapMan bin: Protein modification > glycosylation > N-linked glycosylation > oligosaccharyl transferase (OST) complex > component DGL1
Species: Pisum sativum
Database: MapMan bin assignment (PLAZA 5.0)
Identifier: 18.1.1.5.5
Parent bin: Protein modification > glycosylation > N-linked glycosylation > oligosaccharyl transferase (OST) complex

Genes assigned to this bin (1):
- Psat7g141000
